EMBL GEMs Nocardia transvalensis NBRC 15921: Glycine, serine, alanine, and threonine metabolism
Organism: Nocardia transvalensis NBRC 15921
4 reactions and 3 genes.
The model file names no subsystems; reactions are grouped by the subsystem or pathway that their identifiers have in BiGG, VMH, KEGG or MetaCyc, so a group may be only a fragment of its pathway.

1. Glycine C acetyltransferase  irreversible, EC 2.3.1.37
   L-2-Amino-3-oxobutanoate + CoA => Acetyl-CoA + Glycine  (cytosol)
   Genes: WP_083905263.1

2. HSDx, EC 1.1.1.3
   L-Homoserine + NAD+ <=> L-Aspartate 4-semialdehyde + H+ + NADH  (cytosol)
   Genes: WP_051161093.1

3. L-allo-Threonine Aldolase, EC 4.1.2.5
   L-Allo-threonine => Acetaldehyde + Glycine  (cytosol)
   Genes: WP_040750068.1

4. Threonine aldolase, EC 4.1.2.5
   L-Threonine => Acetaldehyde + Glycine  (cytosol)
   Genes: WP_040750068.1